A KEGG organism pathway
Organism: Desulforhopalus glucosivorans 52FAK
The steps and any description are KEGG's general ones. This genome's genes are matched to them by orthology.
Only part of this genome's gene assignments is listed here.

## Reactions
* L-Methionine => S-Adenosyl-L-methionine. Orthophosphate + Diphosphate + S-Adenosyl-L-methionine <=> ATP + L-Methionine + H2O (R00177, EC 2.5.1.6). Catalysed by S-adenosylmethionine synthetase: metK (LA52FAK_00380).

The pathway described above: Biosynthesis of various plant secondary metabolites - Desulforhopalus glucosivorans 52FAK
KEGG pathway dgl00999
Class: Metabolism > Biosynthesis of other secondary metabolites
